# Cell cycle organisation > germline development > male germ cell division > regulatory factor (DUO3)

Organism: Zea mays
Source: MapMan bin assignment (PLAZA 5.0)

Genes assigned to this bin (1):
- LOC103632633 (uncharacterized LOC103632633)

Identifier: 13.7.1.3
Parent bin: Cell cycle organisation > germline development > male germ cell division
